Organism: Photorhabdus namnaonensis. Proteins placed by automatic annotation (unreviewed entries).

Sub-pathway: D-glyceraldehyde 3-phosphate and glycerone phosphate from D-glucose
Step 2 of 4: glucose-6-phosphate isomerase (EC 5.3.1.9). Genes: pgi (Phpb_01699, A0A1B8YIY7)
  alpha-D-glucose 6-phosphate = beta-D-fructose 6-phosphate [RHEA:11816]
Step 3 of 4: 6-phosphofructokinase (EC 2.7.1.11). Genes: pfkA (Phpb_00019, A0A1B8YNU1)
  beta-D-fructose 6-phosphate + ATP = beta-D-fructose 1,6-bisphosphate + ADP + H(+) [RHEA:16109]
Step 4 of 4: fructose-bisphosphate aldolase (EC 4.1.2.13). Genes: fbaA (Phpb_03219, A0A1B8YF33)
  beta-D-fructose 1,6-bisphosphate = D-glyceraldehyde 3-phosphate + dihydroxyacetone phosphate [RHEA:14729]

Sub-pathway: D-glyceraldehyde 3-phosphate from glycerone phosphate
Step 1 of 1: triose-phosphate isomerase (EC 5.3.1.1). Genes: tpiA (Phpb_00021, A0A1B8YP04)
  D-glyceraldehyde 3-phosphate = dihydroxyacetone phosphate [RHEA:18585]

Sub-pathway: pyruvate from D-glyceraldehyde 3-phosphate
Step 2 of 5: phosphoglycerate kinase (EC 2.7.2.3). Genes: pgk (Phpb_03218, A0A1B8YEW6)
  (2R)-3-phosphoglycerate + ATP = (2R)-3-phospho-glyceroyl phosphate + ADP [RHEA:14801]
Step 3 of 5: phosphoglycerate mutase (2,3-diphosphoglycerate-dependent) (EC 5.4.2.11); phosphoglycerate mutase (2,3-diphosphoglycerate-independent) (EC 5.4.2.12). Genes: gpmA (Phpb_02398, A0A1B8YHD2), pspB_1 (Phpb_00929, A0A1B8YLJ9)
  (2R)-2-phosphoglycerate = (2R)-3-phosphoglycerate [RHEA:15901]
Step 4 of 5: phosphopyruvate hydratase (EC 4.2.1.11). Genes: eno (Phpb_01247, A0A1B8YKA0)
  (2R)-2-phosphoglycerate = phosphoenolpyruvate + H2O [RHEA:10164]
Step 5 of 5: pyruvate kinase (EC 2.7.1.40). Genes: pykA (Phpb_03864, A0A1B8YCP2), pykF (Phpb_03575, A0A1B8YED0)
  pyruvate + ATP = phosphoenolpyruvate + ADP + H(+) [RHEA:18157]

Pathway: glycolysis (carbohydrate degradation) in Photorhabdus namnaonensis.
